Organism: Ewingella americana ATCC 33852. Proteins placed by automatic annotation (unreviewed entries).

Member: thymidylate synthase (EC 2.1.1.45). Genes: thyA (GEAM_2956, A0A085G605)
  dUMP + (6R)-5,10-methylene-5,6,7,8-tetrahydrofolate = 7,8-dihydrofolate + dTMP [RHEA:12104]

Pathway: dTTP biosynthesis (pyrimidine metabolism) in Ewingella americana ATCC 33852.
